UDP-N-acetyl-alpha-D-glucosamine biosynthesis in Mycolicibacterium celeriflavum

Class: Nucleotide-sugar biosynthesis. Proteins placed by automatic annotation (unreviewed entries).

Sub-pathway: UDP-N-acetyl-alpha-D-glucosamine from N-acetyl-alpha-D-glucosamine 1-phosphate
Step 1 of 1: UDP-N-acetylglucosamine diphosphorylase (EC 2.7.7.23); glucosamine-1-phosphate N-acetyltransferase (EC 2.3.1.157). Genes: glmU (MCEL_42920, A0A1X0BR69)
  N-acetyl-alpha-D-glucosamine 1-phosphate + UTP + H(+) = UDP-N-acetyl-alpha-D-glucosamine + diphosphate [RHEA:13509]
  alpha-D-glucosamine 1-phosphate + acetyl-CoA = N-acetyl-alpha-D-glucosamine 1-phosphate + CoA + H(+) [RHEA:13725]
